EMBL GEMs Sphingomonas echinoides ATCC 14820: Alanine and Aspartate Metabolism
Organism: Sphingomonas echinoides ATCC 14820
6 reactions and 8 genes.
The model file names no subsystems; reactions are grouped by the subsystem or pathway that their identifiers have in BiGG, VMH, KEGG or MetaCyc, so a group may be only a fragment of its pathway.

1. Alanine racemase, EC 5.1.1.1
   L-Alanine ⇌ D-Alanine  (cytosol)
   Genes: WP_010404129.1

2. L-alanine transaminase, EC 2.6.1.2
   2-Oxoglutarate + L-Alanine ⇌ L-Glutamate + Pyruvate  (cytosol)
   Genes: WP_010406626.1

3. Aspartate transaminase, EC 2.6.1.1
   2-Oxoglutarate + L-Aspartate ⇌ L-Glutamate + Oxaloacetate  (cytosol)
   Genes: WP_010404319.1 or WP_010406042.1

4. L-asparaginase, EC 3.5.1.38
   L-Asparagine + H2O → L-Aspartate + Ammonium  (cytosol)
   Genes: WP_010405057.1 or WP_029622913.1

5. Asparagine synthase (glutamine-hydrolysing), EC 6.3.5.4
   L-Aspartate + ATP + L-Glutamine + H2O → AMP + L-Asparagine + L-Glutamate + H+ + Diphosphate  (cytosol)
   Genes: WP_010402953.1

6. L-aspartate oxidase, EC 1.4.3.2
   L-Aspartate + H2O + O2 → Hydrogen peroxide + Ammonium + Oxaloacetate  (cytosol)
   Genes: WP_010405899.1

Genes: WP_010404129.1, WP_010406626.1, WP_010405057.1, WP_029622913.1, WP_010402953.1, WP_010405899.1, WP_010404319.1, WP_010406042.1